A KEGG organism pathway
Organism: Blattabacterium cuenoti (Prokaryotes > Bacteria > Bacteroidota > Blattabacterium)
Derived from the reference map by orthology, which does not show that the pathway is active here.

[Reactions]
* L-Aspartate => 4-Phospho-L-aspartate. ATP + L-Aspartate <=> ADP + 4-Phospho-L-aspartate (R00480, EC 2.7.2.4). Catalysed by bifunctional aspartokinase / homoserine dehydrogenase 1: thrA (BPAA_141).
* Pyruvate + L-Aspartate 4-semialdehyde => (2S,4S)-4-Hydroxy-2,3,4,5-tetrahydrodipicolinate. L-Aspartate 4-semialdehyde + Pyruvate <=> (2S,4S)-4-Hydroxy-2,3,4,5-tetrahydrodipicolinate + H2O (R10147, EC 4.3.3.7). Catalysed by 4-hydroxy-tetrahydrodipicolinate synthase: dapA (BPAA_425).
* (2S,4S)-4-Hydroxy-2,3,4,5-tetrahydrodipicolinate => 2,3,4,5-Tetrahydrodipicolinate. 2,3,4,5-Tetrahydrodipicolinate + NAD+ + H2O <=> (2S,4S)-4-Hydroxy-2,3,4,5-tetrahydrodipicolinate + NADH + H+ (R04198, EC 1.17.1.8). Catalysed by 4-hydroxy-tetrahydrodipicolinate reductase: dapB (BPAA_086).
* (2S,4S)-4-Hydroxy-2,3,4,5-tetrahydrodipicolinate => 2,3,4,5-Tetrahydrodipicolinate. 2,3,4,5-Tetrahydrodipicolinate + NADP+ + H2O <=> (2S,4S)-4-Hydroxy-2,3,4,5-tetrahydrodipicolinate + NADPH + H+ (R04199, EC 1.17.1.8). Catalysed by 4-hydroxy-tetrahydrodipicolinate reductase: dapB.

[Other genes on the map]
* asd (BPAA_345): aspartate-semialdehyde dehydrogenase [K00133; EC 1.2.1.11]

The pathway described above: Monobactam biosynthesis - Blattabacterium cuenoti
KEGG pathway blp00261
Class: Metabolism > Biosynthesis of other secondary metabolites
